L-arginine biosynthesis in Pandoraea iniqua

Class: Amino-acid biosynthesis. Proteins placed by automatic annotation (unreviewed entries).

Sub-pathway: N(2)-acetyl-L-ornithine from L-glutamate
Step 1 of 4: amino-acid N-acetyltransferase (EC 2.3.1.1). Genes: argA (PIN31115_05086, A0A5E4Z7H9)
  L-glutamate + acetyl-CoA = N-acetyl-L-glutamate + CoA + H(+) [RHEA:24292]
Step 1 of 4: amino-acid N-acetyltransferase (EC 2.3.1.1); glutamate N-acetyltransferase (EC 2.3.1.35). Genes: argJ (PIN31115_04716, A0A5E4YTL1)
  L-glutamate + acetyl-CoA = N-acetyl-L-glutamate + CoA + H(+) [RHEA:24292]
  N(2)-acetyl-L-ornithine + L-glutamate = N-acetyl-L-glutamate + L-ornithine [RHEA:15349]
Step 2 of 4: acetylglutamate kinase (EC 2.7.2.8). Genes: argB (PIN31115_00511, A0A5E4S527)
  N-acetyl-L-glutamate + ATP = N-acetyl-L-glutamyl 5-phosphate + ADP [RHEA:14629]
Step 3 of 4: N-acetyl-gamma-glutamyl-phosphate reductase (EC 1.2.1.38). Genes: argC (PIN31115_01235, A0A5E4SVK8), argC (PIN31115_01699, A0A5E4TYI7)
  N-acetyl-L-glutamate 5-semialdehyde + phosphate + NADP(+) = N-acetyl-L-glutamyl 5-phosphate + NADPH + H(+) [RHEA:21588]
Step 4 of 4: acetylornithine transaminase (EC 2.6.1.11). Genes: argD (PIN31115_03479, A0A5E4WWF0), argD (PIN31115_04391, A0A5E4YBF4)
  N(2)-acetyl-L-ornithine + 2-oxoglutarate = N-acetyl-L-glutamate 5-semialdehyde + L-glutamate [RHEA:18049]

Sub-pathway: carbamoyl phosphate from bicarbonate
Step 1 of 1: carbamoyl-phosphate synthase (glutamine-hydrolyzing) (EC 6.3.5.5). Genes: carA (PIN31115_03087, A0A5E4WKQ2)
  hydrogencarbonate + L-glutamine + 2 ATP + H2O = carbamoyl phosphate + L-glutamate + 2 ADP + phosphate + 2 H(+) [RHEA:18633]
  L-glutamine + H2O = L-glutamate + NH4(+) [RHEA:15889]
Step 1 of 1: carbamoyl-phosphate synthase (glutamine-hydrolyzing) (EC 6.3.5.5); carbamoyl-phosphate synthase (ammonia) (EC 6.3.4.16). Genes: carB (PIN31115_03085, A0A5E4W5J2)
  hydrogencarbonate + L-glutamine + 2 ATP + H2O = carbamoyl phosphate + L-glutamate + 2 ADP + phosphate + 2 H(+) [RHEA:18633]
  hydrogencarbonate + NH4(+) + 2 ATP = carbamoyl phosphate + 2 ADP + phosphate + 2 H(+) [RHEA:18029]

Sub-pathway: L-arginine from L-ornithine and carbamoyl phosphate
Step 1 of 3: ornithine carbamoyltransferase (EC 2.1.3.3). Genes: argF_2 (PIN31115_04328, A0A5E4Y891)
  carbamoyl phosphate + L-ornithine = L-citrulline + phosphate + H(+) [RHEA:19513]
Step 2 of 3: argininosuccinate synthase (EC 6.3.4.5). Genes: argG (PIN31115_00649, A0A5E4SA72)
  L-citrulline + L-aspartate + ATP = 2-(N(omega)-L-arginino)succinate + AMP + diphosphate + H(+) [RHEA:10932]
Step 3 of 3: argininosuccinate lyase (EC 4.3.2.1). Genes: argH (PIN31115_01616, A0A5E4TLU9), argH_1 (PIN31115_03861, A0A5E4XGU5), argH_2 (PIN31115_03940, A0A5E4XLV5)
  2-(N(omega)-L-arginino)succinate = fumarate + L-arginine [RHEA:24020]
